Proline biosynthesis in Cloacibacterium normanense NRS-1

Genome GCF_003860565.1 (Bacteroidota); 1 of 4 orthologous groups present.

- ProC, Pyrroline-5-carboxylate reductase (COG0345; EC 1.5.1.2): EB819_RS01265 (WP_069799488.1, 267 aa)
Not found in this genome: ProB (COG0263), ProA (COG0014), OCDMu (COG2423)
